Organism: Ectopseudomonas guguanensis. Proteins placed by automatic annotation (unreviewed entries).

Member: D-glycero-beta-D-manno-heptose 1-phosphate adenylyltransferase (EC 2.7.7.70); D-glycero-beta-D-manno-heptose-7-phosphate kinase (EC 2.7.1.167). Genes: hldE (SAMN05216213_105264, A0A1H0VCB9)
  D-glycero-beta-D-manno-heptose 1-phosphate + ATP + H(+) = ADP-D-glycero-beta-D-manno-heptose + diphosphate [RHEA:27465]
  D-glycero-beta-D-manno-heptose 7-phosphate + ATP = D-glycero-beta-D-manno-heptose 1,7-bisphosphate + ADP + H(+) [RHEA:27473]
Member: lipid IVA 3-deoxy-D-manno-octulosonic acid transferase (EC 2.4.99.12). Genes: SAMN05216213_102454 (A0A1H0NZ26)
  lipid IVA (E. coli) + CMP-3-deoxy-beta-D-manno-octulosonate = alpha-Kdo-(2->6)-lipid IVA (E. coli) + CMP + H(+) [RHEA:28066]
Other members. Genes: SAMN05216213_105248 (A0A1H0VAN8)

Pathway: LPS core biosynthesis (bacterial outer membrane biogenesis) in Ectopseudomonas guguanensis.
